A KEGG organism pathway
Organism: Ovis canadensis (bighorn sheep) (Eukaryotes > Animals > Mammals > Artiodactyla)
Derived from the reference map by orthology, which does not show that the pathway is active here.
Only part of this genome's gene assignments is listed here.

Reaction sequence 1 (genes listed for only part of it):
1) Glycine => 5-Aminolevulinate. Succinyl-CoA + Glycine <=> 5-Aminolevulinate + CoA + CO2 (R00830, EC 2.3.1.37). Catalysed by 5-aminolevulinate synthase: ALAS1 (138424473), ALAS2 (138930999).
2) 5-Aminolevulinate => Porphobilinogen. 2 5-Aminolevulinate <=> Porphobilinogen + 2 H2O (R00036, EC 4.2.1.24). Catalysed by porphobilinogen synthase: ALAD (138433188).
3) Porphobilinogen => Hydroxymethylbilane. 4 Porphobilinogen + H2O <=> Hydroxymethylbilane + 4 Ammonia (R00084, EC 2.5.1.61). Catalysed by hydroxymethylbilane synthase: HMBS (138420412).
4) Hydroxymethylbilane => Uroporphyrinogen III. Hydroxymethylbilane <=> Uroporphyrinogen III + H2O (R03165, EC 4.2.1.75). Catalysed by uroporphyrinogen-III synthase: UROS (138427477).
5) Uroporphyrinogen III => Coproporphyrinogen III. Uroporphyrinogen III <=> Coproporphyrinogen III + 4 CO2 (R03197, EC 4.1.1.37). Catalysed by uroporphyrinogen decarboxylase: UROD (138440498).
6) Coproporphyrinogen III => Protoporphyrinogen IX. Coproporphyrinogen III + Oxygen <=> Protoporphyrinogen IX + 2 CO2 + 2 H2O (R03220, EC 1.3.3.3). Catalysed by coproporphyrinogen III oxidase: CPOX (138434409).
7) Protoporphyrinogen IX => Protoporphyrin. Reaction R03222.
8) Protoporphyrin => Heme. Reaction R00310.

Further reactions:
- L-Glutamate => L-Glutamyl-tRNA(Glu). tRNA(Glu) + L-Glutamate + ATP <=> L-Glutamyl-tRNA(Glu) + Diphosphate + AMP (R05578, EC 6.1.1.17). Catalysed by glutamyl-tRNA synthetase: EARS2 (138429153); bifunctional glutamyl/prolyl-tRNA synthetase: EPRS1 (138416362).
- Cob(II)yrinate a,c diamide => Adenosyl cobyrinate a,c diamide. 2 ATP + 2 Cob(II)yrinate a,c diamide + [Reduced NADPH---hemoprotein reductase] <=> 2 Triphosphate + 2 Adenosyl cobyrinate a,c diamide + [Oxidized NADPH---hemoprotein reductase] (R12184, EC 2.5.1.17). Catalysed by cob(I)alamin adenosyltransferase: MMAB (138422523).
- Cob(I)yrinate a,c diamide => Adenosyl cobyrinate a,c diamide. Cob(I)yrinate a,c diamide + ATP <=> Adenosyl cobyrinate a,c diamide + Triphosphate (R05220, EC 2.5.1.17). Catalysed by cob(I)alamin adenosyltransferase: MMAB.
- Uroporphyrinogen I => Coproporphyrinogen I. Uroporphyrinogen I <=> Coproporphyrinogen I + 4 CO2 (R04972, EC 4.1.1.37). Catalysed by uroporphyrinogen decarboxylase: UROD.
- Heme <=> Biliverdin + Fe2+. Heme + 3 [Reduced NADPH---hemoprotein reductase] + 3 Oxygen <=> Biliverdin + CO + Fe2+ + 3 [Oxidized NADPH---hemoprotein reductase] + 3 H2O (R00311, EC 1.14.14.18). Catalysed by heme oxygenase 1: HMOX1 (138435904).
- Fe2+ => Fe3+. Oxygen + 4 Fe2+ + 4 H+ <=> 4 Fe3+ + 2 H2O (R00078, EC 1.16.3.1). Catalysed by ferritin heavy chain: FTH1 (138426922); ceruloplasmin: CP (138425281), 138439876; ferritin light chain: FTL (138419062); hephaestin: HEPHL1 (138427187), HEPH (138930222); ferritin, mitochondrial: FTMT (138441748); frataxin: FXN (138433549).
- Biliverdin => Bilirubin. Bilirubin + NAD+ <=> Biliverdin + NADH + H+ (R02391, EC 1.3.1.24). Catalysed by biliverdin reductase: BLVRA (138439424).
- Bilirubin => Bilirubin beta-diglucuronide. 2 UDP-glucuronate + Bilirubin <=> 2 UDP + Bilirubin beta-diglucuronide (R02389, EC 2.4.1.17). Catalysed by glucuronosyltransferase: 138442161.
- Bilirubin beta-diglucuronide => D-Urobilinogen. Bilirubin beta-diglucuronide + 2 H2O + 3 Reduced acceptor <=> D-Urobilinogen + 2 D-Glucuronate + 3 Acceptor (R04979, EC 3.2.1.31). Catalysed by beta-glucuronidase: 138429421.
- Biliverdin => Bilirubin. Bilirubin + NADP+ <=> Biliverdin + NADPH + H+ (R02393, EC 1.3.1.24). Catalysed by biliverdin reductase: BLVRA.
- Heme => Heme O. Heme + H2O + trans,trans-Farnesyl diphosphate <=> Heme O + Diphosphate (R07411, EC 2.5.1.141). Catalysed by heme o synthase: COX10 (138414984).
- Cob(I)alamin => Cobamide coenzyme. ATP + Cob(I)alamin <=> Triphosphate + Cobamide coenzyme (R01492, EC 2.5.1.17). Catalysed by cob(I)alamin adenosyltransferase: MMAB.
- Cobinamide => Adenosyl cobinamide. ATP + Cobinamide <=> Triphosphate + Adenosyl cobinamide (R07268, EC 2.5.1.17). Catalysed by cob(I)alamin adenosyltransferase: MMAB.

Name of this pathway: Porphyrin metabolism - Ovis canadensis (bighorn sheep)
KEGG pathway ocan00860
Class: Metabolism > Metabolism of cofactors and vitamins

Modules complete in this genome:
- Heme biosynthesis, animals and fungi, glycine => heme (M00868)
